MapMan bin: Photosynthesis > calvin cycle > ribulose-1,5-bisphosphat carboxylase/oxygenase (RuBisCo) activity > RuBisCo assembly > CPN60 chaperonin heterodimer > subunit beta
Species: Miscanthus sinensis
Database: MapMan bin assignment (PLAZA 5.0)
Identifier: 1.2.1.2.1.2
Parent bin: Photosynthesis > calvin cycle > ribulose-1,5-bisphosphat carboxylase/oxygenase (RuBisCo) activity > RuBisCo assembly > CPN60 chaperonin heterodimer

Genes assigned to this bin (5):
- Misin18G018700
- Misin19G012700
- MisinT361600
- Misin02G415600
- Misin07G338000
